Organism: Streptomyces radiopugnans. Proteins placed by automatic annotation (unreviewed entries).

Sub-pathway: NH(3) and pyruvate from L-alanine
Step 1 of 1: alanine dehydrogenase (EC 1.4.1.1). Genes: SAMN05216481_11819 (A0A1H9JJ72)
  L-alanine + NAD(+) + H2O = pyruvate + NH4(+) + NADH + H(+) [RHEA:18405]

Pathway: L-alanine degradation via dehydrogenase pathway (amino-acid degradation) in Streptomyces radiopugnans.
